A KEGG organism pathway
Organism: Caloranaerobacter azorensis (Prokaryotes > Bacteria > other Bacillota > Caloranaerobacter)
Genes are placed on KEGG's reference pathway by orthology. The organism may not use every step.

[Reactions]
* Hexanoyl-CoA => trans-Hex-2-enoyl-CoA. Hexanoyl-CoA + FAD <=> trans-Hex-2-enoyl-CoA + FADH2 (R04751, EC 1.3.8.1). Catalysed by butyryl-CoA dehydrogenase: G3A45_00360.
* 3-Oxohexanoyl-CoA <=> Butanoyl-CoA + Acetyl-CoA. Acetyl-CoA + Butanoyl-CoA <=> CoA + 3-Oxohexanoyl-CoA (R01177, EC 2.3.1.9). Catalysed by acetyl-CoA C-acetyltransferase: G3A45_12600.
* Butanoyl-CoA => Crotonoyl-CoA. Butanoyl-CoA + FAD <=> FADH2 + Crotonoyl-CoA (R01175, EC 1.3.8.1). Catalysed by butyryl-CoA dehydrogenase: G3A45_00360.
* Acetoacetyl-CoA <=> Acetyl-CoA. 2 Acetyl-CoA <=> CoA + Acetoacetyl-CoA (R00238, EC 2.3.1.9). Catalysed by acetyl-CoA C-acetyltransferase: G3A45_12600.
* Primary alcohol <=> Aldehyde. Primary alcohol + NAD+ <=> Aldehyde + NADH + H+ (R00623, EC 1.1.1.1). Catalysed by acetaldehyde dehydrogenase / alcohol dehydrogenase: adhE (G3A45_08610); alcohol dehydrogenase: yiaY (G3A45_08695).
* Aldehyde <=> Fatty acid. Aldehyde + NAD+ + H2O <=> Fatty acid + NADH + H+ (R00631, EC 1.2.1.3). Catalysed by aldehyde dehydrogenase (NAD+): G3A45_08030.

This pathway is Fatty acid degradation - Caloranaerobacter azorensis.
KEGG pathway cazo00071
Class: Metabolism > Lipid metabolism
